Organism: Miscanthus sinensis
Source: MapMan bin assignment (PLAZA 5.0)

Genes assigned to this bin (5):
Misin01G209100 Misin02G201500 Misin03G086200 Misin04G082400 MisinT569600

MapMan bin: Cell cycle organisation > mitosis and meiosis > sister chromatid separation > cohesin dissociation > centromeric cohesion protection factor (SGO)
Identifier: 13.3.4.4.2
Parent bin: Cell cycle organisation > mitosis and meiosis > sister chromatid separation > cohesin dissociation
